Glutathione biosynthesis in Thiomicrorhabdus sediminis

Class: Sulfur metabolism. Proteins placed by automatic annotation (unreviewed entries).

Sub-pathway: glutathione from L-cysteine and L-glutamate
Step 2 of 2: glutathione synthase (EC 6.3.2.3). Genes: gshB (FE785_09440, A0A4P9K6V9)
  gamma-L-glutamyl-L-cysteine + glycine + ATP = glutathione + ADP + phosphate + H(+) [RHEA:13557]
